MapMan bin: Multi-process regulation > phosphatidylinositol and inositol phosphate system > biosynthesis > phosphatidylinositol kinase activities > phosphatidylinositol 4-kinase activities > phosphatidylinositol 4-kinase (PI4K-gamma)
Species: Salvia bowleyana
Database: MapMan bin assignment (PLAZA 5.0)
Identifier: 27.5.1.4.2.3
Parent bin: Multi-process regulation > phosphatidylinositol and inositol phosphate system > biosynthesis > phosphatidylinositol kinase activities > phosphatidylinositol 4-kinase activities

Genes assigned to this bin (3):
- SalBow1G0032
- SalBow2G0174
- SalBow6G1231
